# Lipid metabolism > galactolipid and sulfolipid biosynthesis > digalactosyldiacylglycerol synthase (DGD)

Organism: Dioscorea dumetorum
Source: MapMan bin assignment (PLAZA 5.0)

Genes assigned to this bin (8):
- DDU165G0020
- DDU477G0151
- DDU477G0225
- DDU528G0013
- DDU556G0259
- DDU659G0008
- DDU739G0540
- DDU743G0063

Identifier: 5.3.3
Parent bin: Lipid metabolism > galactolipid and sulfolipid biosynthesis
